L-histidine biosynthesis in Fusarium nygamai

Class: Amino-acid biosynthesis. Proteins placed by automatic annotation (unreviewed entries).

Sub-pathway: L-histidine from 5-phospho-alpha-D-ribose 1-diphosphate
Step 1 of 9: ATP phosphoribosyltransferase (EC 2.4.2.17). Genes: FNYG_13076 (A0A2K0VU82)
  1-(5-phospho-beta-D-ribosyl)-ATP + diphosphate = 5-phospho-alpha-D-ribose 1-diphosphate + ATP [RHEA:18473]
Step 3 of 9: phosphoribosyl-AMP cyclohydrolase (EC 3.5.4.19); phosphoribosyl-ATP diphosphatase (EC 3.6.1.31); histidinol dehydrogenase (EC 1.1.1.23). Genes: FNYG_03596 (A0A2K0WLY7)
  1-(5-phospho-beta-D-ribosyl)-5'-AMP + H2O = 1-(5-phospho-beta-D-ribosyl)-5-[(5-phospho-beta-D-ribosylamino)methylideneamino]imidazole-4-carboxamide [RHEA:20049]
  1-(5-phospho-beta-D-ribosyl)-ATP + H2O = 1-(5-phospho-beta-D-ribosyl)-5'-AMP + diphosphate + H(+) [RHEA:22828]
  L-histidinol + 2 NAD(+) + H2O = L-histidine + 2 NADH + 3 H(+) [RHEA:20641]
Step 4 of 9: 1-(5-phosphoribosyl)-5-[(5-phosphoribosylamino)methylideneamino]imidazole-4-carboxamide isomerase (EC 5.3.1.16). Genes: FNYG_08420 (A0A2K0W897)
  1-(5-phospho-beta-D-ribosyl)-5-[(5-phospho-beta-D-ribosylamino)methylideneamino]imidazole-4-carboxamide = 5-[(5-phospho-1-deoxy-D-ribulos-1-ylimino)methylamino]-1-(5-phospho-beta-D-ribosyl)imidazole-4-carboxamide [RHEA:15469]
Step 5 of 9: imidazole glycerol-phosphate synthase (EC 4.3.2.10); glutaminase (EC 3.5.1.2). Genes: FNYG_09496 (A0A2K0W4K1)
  5-[(5-phospho-1-deoxy-D-ribulos-1-ylimino)methylamino]-1-(5-phospho-beta-D-ribosyl)imidazole-4-carboxamide + L-glutamine = D-erythro-1-(imidazol-4-yl)glycerol 3-phosphate + 5-amino-1-(5-phospho-beta-D-ribosyl)imidazole-4-carboxamide + L-glutamate + H(+) [RHEA:24793]
  L-glutamine + H2O = L-glutamate + NH4(+) [RHEA:15889]
Step 6 of 9: imidazoleglycerol-phosphate dehydratase (EC 4.2.1.19). Genes: FNYG_12715 (A0A2K0VVB1)
  D-erythro-1-(imidazol-4-yl)glycerol 3-phosphate = 3-(imidazol-4-yl)-2-oxopropyl phosphate + H2O [RHEA:11040]
Step 8 of 9: histidinol-phosphatase (EC 3.1.3.15). Genes: FNYG_04765 (A0A2K0WHH8)
  L-histidinol phosphate + H2O = L-histidinol + phosphate [RHEA:14465]
Step 9 of 9: histidinol dehydrogenase (EC 1.1.1.23). Genes: FNYG_05756 (A0A2K0WF98)
  L-histidinol + 2 NAD(+) + H2O = L-histidine + 2 NADH + 3 H(+) [RHEA:20641]
